MapMan bin: RNA biosynthesis > organelle machinery > transcriptional regulation > basal transcription factor (Sigma)
Species: Olea europaea
Database: MapMan bin assignment (PLAZA 5.0)
Identifier: 15.6.2.1
Parent bin: RNA biosynthesis > organelle machinery > transcriptional regulation

Genes assigned to this bin (10):
- Oeu060725.1
- Oeu028991.1
- Oeu038808.1
- Oeu041347.1
- Oeu060723.2
- Oeu045220.1
- Oeu049102.1
- Oeu057704.1
- Oeu039181.1
- Oeu023373.1
